Non-phosphorylated Entner-Doudoroff pathway in Cycloclasticus zancles 78-ME

Genome GCF_000442595.1 (Gammaproteobacteria); 1 of 11 orthologous groups present.

- Gdh, Glucose 1-dehydrogenase (COG1063; EC 1.1.1.47): CYCME_RS10335 (WP_020932976.1, 353 aa)
Not found in this genome: Gld (COG2303), Gnl (COG3386), GntK (COG3265), GntF (COG1070), Gad (COG4948), CutA (COG1529), CutB (COG1319), CutC (COG2080), GckA (COG2379), GarK (COG1929)
